Protein homeostasis > ubiquitin-proteasome system > ubiquitin-fold protein conjugation > RUB/NEDD8 conjugation (neddylation) > ubiquitin-fold protein (RUB)
Durio zibethinus, MapMan bin assignment (PLAZA 5.0)

Identifier: 19.2.2.3.1
Parent bin: Protein homeostasis > ubiquitin-proteasome system > ubiquitin-fold protein conjugation > RUB/NEDD8 conjugation (neddylation)

Genes assigned to this bin (2):
- Duzib187G0508
- Duzib213G0121
